RNA biosynthesis > RNA polymerase II-dependent transcription > transcription co-activation > MEDIATOR complex > head module > component MED11
Coffea canephora, MapMan bin assignment (PLAZA 5.0)

Identifier: 15.3.4.4.1.3
Parent bin: RNA biosynthesis > RNA polymerase II-dependent transcription > transcription co-activation > MEDIATOR complex > head module

Genes assigned to this bin (2):
- Cc00_g15270
- Cc09_g00980
